Organism: Paenacidovorax caeni. Proteins placed by automatic annotation (unreviewed entries).

Sub-pathway: malonyl-CoA from acetyl-CoA
Step 1 of 1: biotin carboxylase (EC 6.3.4.14). Genes: SAMN04489707_1001216 (A0A1I7F773)
  N(6)-biotinyl-L-lysyl-[protein] + hydrogencarbonate + ATP = N(6)-carboxybiotinyl-L-lysyl-[protein] + ADP + phosphate + H(+) [RHEA:13501]
Step 1 of 1: acetyl-CoA carboxytransferase (EC 2.1.3.15). Genes: accD (SAMN04489707_100129, A0A1I7EYB4), accA (SAMN04489707_10076, A0A1I7GTN9)
  N(6)-carboxybiotinyl-L-lysyl-[protein] + acetyl-CoA = N(6)-biotinyl-L-lysyl-[protein] + malonyl-CoA [RHEA:54728]

Pathway: malonyl-CoA biosynthesis (lipid metabolism) in Paenacidovorax caeni.
